A KEGG organism pathway
Organism: Neomoorella humiferrea (Prokaryotes > Bacteria > Clostridia > Neomoorella)
Genes are placed on KEGG's reference pathway by orthology. The organism may not use every step.
Only part of this genome's gene assignments is listed here.

[Genes]
* rpoA (MHLNE_25270): DNA-directed RNA polymerase subunit alpha [K03040; EC 2.7.7.6]
* rpoB (MHLNE_25630): DNA-directed RNA polymerase subunit beta [K03043; EC 2.7.7.6]
* rpoC (MHLNE_25620): DNA-directed RNA polymerase subunit beta' [K03046; EC 2.7.7.6]
* rpoZ (MHLNE_08850): DNA-directed RNA polymerase subunit omega [K03060; EC 2.7.7.6]

The pathway described above: RNA polymerase - Neomoorella humiferrea
KEGG pathway mhui03020
Class: Genetic Information Processing > Transcription
